Organism: Marchantia polymorpha
Source: MapMan bin assignment (MapMan store resource 538)

Genes assigned to this bin (1):
- mapoly0003s0191

MapMan bin: Cell division > peroxisome de novo formation > membrane anchor component PEX3
Identifier: 13.7.2
Parent bin: Cell division > peroxisome de novo formation
